# Homologous recombination - Natranaeroarchaeum sulfidigenes
KEGG pathway hara03440
Organism: Natranaeroarchaeum sulfidigenes (Prokaryotes > Archaea > Methanobacteriota > Natranaeroarchaeum)
Projected from a reference pathway through KEGG orthologs, so not all of it need apply to this organism.
Class: Genetic Information Processing > Replication and repair

Genes
recJ (AArcS_3135): Single-stranded DNA-specific exonuclease RecJ [K07462; EC 3.1.-.-]
rpa1 (AArcS_0324): Single-stranded DNA-binding replication protein A (RPA), large (70 kD) subunit or related ssDNA-binding protein [K07466]
